Cell cycle - Caulobacter - Pseudorhodobacter turbinis
KEGG pathway pseb04112
Organism: Pseudorhodobacter turbinis (Prokaryotes > Bacteria > Alphaproteobacteria > Pseudorhodobacter)
Derived from the reference map by orthology, which does not show that the pathway is active here.
Class: Cellular Processes > Cell growth and death

Cell cycle progression of Caulobacter crescentus is implemented by an elaborate transcriptional regulatory network. During the life cycle, Caulobacter divides asymmetrically producing two distinct cell types with specialized development programs. The sessile stalked cell immediately initiates a new round of division cycle, whereas the motile swarmer cell remains in the G1 phase for a defined interval before differentiating into the stalked cell and entering into the S phase. The division process is centered around three master regulator proteins, DnaA, GcrA, and CtrA. DnaA and GcrA together drive the synthesis of proteins needed to complete DNA replication. CtrA controls the transcription of a diverse group of genes, which are required for essential morphological, metabolic, and cell cycle events.

Interactions and regulation (reference wiring, genes placed by orthology):
  dnaA induces expression of EOK75_13775 [dnaB].
  EOK75_13635 [cckA] activates EOK75_09990 [chpT] by phosphorylation.
  EOK75_09990 [chpT] activates EOK75_13945 [ctrA] by phosphorylation.
  EOK75_13945 [ctrA] induces expression of EOK75_04500 [ftsQ], ftsZ, ftsA, EOK75_04530 [ftsW], EOK75_04525 [murG], EOK75_07935 [ccrM] and EOK75_11855 [pleD].
  brxL/EOK75_16740 [lon] inhibits EOK75_07935 [ccrM].
  The complex of EOK75_13365 [clpP] + clpX inhibits EOK75_13945 [ctrA].

Genes:
  brxL (EOK75_13685): BREX system Lon protease-like protein BrxL [K01338; EC 3.4.21.53]
  EOK75_16740: endopeptidase La [K01338; EC 3.4.21.53]
  EOK75_13365: ATP-dependent Clp protease proteolytic subunit [K01358; EC 3.4.21.92]
  dnaA (EOK75_05830): chromosomal replication initiator protein DnaA [K02313]
  EOK75_13775: replicative DNA helicase [K02314; EC 5.6.2.3]
  EOK75_11855: diguanylate cyclase [K02488; EC 2.7.7.65]
  EOK75_04525: UDP-N-acetylglucosamine--N-acetylmuramyl-(pentapeptide) pyrophosphoryl-undecaprenol N-acetylglucosamine transferase [K02563; EC 2.4.1.227]
  ftsZ (EOK75_04490): cell division protein FtsZ [K03531]
  clpX (EOK75_13370): ATP-dependent Clp protease ATP-binding subunit ClpX [K03544]
  EOK75_04530: cell division protein FtsW [K03588; EC 2.4.99.28]
  EOK75_04500: cell division protein FtsQ [K03589]
  ftsA (EOK75_04495): cell division protein FtsA [K03590]
  rseP (EOK75_13990): RIP metalloprotease RseP [K11749; EC 3.4.24.-]
  EOK75_07935: site-specific DNA-methyltransferase [K13581; EC 2.1.1.72]
  EOK75_13945: response regulator transcription factor [K13584]
  EOK75_13635: response regulator [K13587; EC 2.7.13.3]
  EOK75_09990: histidine phosphotransferase [K13588]
